Selenocompound metabolism - Mariniflexile rhizosphaerae
KEGG pathway marf00450
Organism: Mariniflexile rhizosphaerae (Prokaryotes > Bacteria > Bacteroidota > Mariniflexile)
Projected from a reference pathway through KEGG orthologs, so not all of it need apply to this organism.
Class: Metabolism > Metabolism of other amino acids

Reactions:
- L-Selenocysteine => L-Alanine + Hydrogen selenide. L-Selenocysteine + Reduced acceptor <=> Hydrogen selenide + L-Alanine + Acceptor (R03599, EC 4.4.1.16). Catalysed by cysteine desulfurase / selenocysteine lyase: CJ739_1243.
- Selenate => Adenylyl selenate. ATP + Selenate <=> Diphosphate + Adenylyl selenate (R04929, EC 2.7.7.4). Catalysed by sulfate adenylyltransferase subunit 1: CJ739_2126; sulfate adenylyltransferase subunit 2: CJ739_2125.
- Selenohomocysteine => L-Selenomethionine. Selenohomocysteine + 5-Methyltetrahydropteroyltri-L-glutamate <=> L-Selenomethionine + Tetrahydropteroyltri-L-glutamate (R09365, EC 2.1.1.13, 2.1.1.14). Catalysed by 5-methyltetrahydrofolate--homocysteine methyltransferase: CJ739_2133, CJ739_2134; 5-methyltetrahydropteroyltriglutamate--homocysteine methyltransferase: CJ739_2949.
- L-Selenomethionine => Methaneselenol. L-Selenomethionine + H2O <=> Methaneselenol + Ammonia + 2-Oxobutanoate (R04770, EC 4.4.1.11). Catalysed by methionine-gamma-lyase: CJ739_3650.
- L-Selenomethionine => Selenomethionyl-tRNA(Met). ATP + L-Selenomethionine + tRNA(Met) <=> AMP + Diphosphate + Selenomethionyl-tRNA(Met) (R04773, EC 6.1.1.10). Catalysed by methionyl-tRNA synthetase: CJ739_1370.
- Selenite => Hydrogen selenide. Hydrogen selenide + 3 NADP+ + 3 H2O <=> Selenite + 3 NADPH + 5 H+ (R03596, EC 1.8.1.9). Catalysed by thioredoxin reductase (NADPH): CJ739_2130, CJ739_3068.
- Methylselenic acid => Methaneselenol. 2 NADPH + 2 H+ + Methylselenic acid <=> 2 NADP+ + 2 H2O + Methaneselenol (R09372, EC 1.8.1.9). Catalysed by thioredoxin reductase (NADPH): CJ739_2130, CJ739_3068.
